Organism: Aerococcus sanguinicola. Proteins placed by automatic annotation (unreviewed entries).

Sub-pathway: CO(2) and NH(3) from carbamoyl phosphate
Step 1 of 1: carbamate kinase (EC 2.7.2.2). Genes: AWM72_00255 (A0A120I8Z2)
  hydrogencarbonate + NH4(+) + ATP = carbamoyl phosphate + ADP + H2O + H(+) [RHEA:10152]

Pathway: carbamoyl phosphate degradation (metabolic intermediate metabolism) in Aerococcus sanguinicola.
